Erythritol degradation in Rhizorhapis suberifaciens

Class: Carbohydrate metabolism. Proteins placed by automatic annotation (unreviewed entries).

Member: L-erythrulose-1-phosphate isomerase (EC 5.3.1.33). Genes: tpiA (HNQ99_002596, A0A840HX94)
  L-erythrulose 1-phosphate = D-erythrulose 4-phosphate [RHEA:49588]
